Organism: Halalkalibacter okhensis. Proteins placed by automatic annotation (unreviewed entries).

Sub-pathway: phenylpyruvate from prephenate
Step 1 of 1: prephenate dehydratase (EC 4.2.1.51). Genes: pheA (LQ50_01640, A0A0B0IMB4)
  prephenate + H(+) = 3-phenylpyruvate + CO2 + H2O [RHEA:21648]

Pathway: L-phenylalanine biosynthesis (amino-acid biosynthesis) in Halalkalibacter okhensis.
